Organism: Xenopus tropicalis

Inferred computationally, by protein orthology, from the curated human pathway; names of forms and residue numbers follow that pathway's proteins.

Steps, following the curated links (steps without a link are placed after those that make their inputs):

Reaction 1: Cis-homodimerization of nectins
2 Nectin => Nectin cis-homodimer
Takes place in: plasma membrane
Where:
  Nectin = any of nectin1, nectin3, nectin2
  Nectin cis-homodimer = complex of 2 Nectin
PMID: 9845526, 17942295
Leads to: step 2

Reaction 2: Transhomodimerization of Nectins
2 Nectin cis-homodimer [plasma membrane] => Nectin trans homodimer [cell junction]
Where:
  Nectin trans homodimer = complex of 2 Nectin cis-homodimer
PMID: 18593353, 9845526, 10225955, 17942295

Reaction 3: Interaction of cadherin with Beta/gamma catenin, alpha catenin and p120 catenin
CTNNA1 + CTNND1 + Classic Cadherin + Beta-catenin/gamma catenin => Cadherin:Catenin complex
Takes place in: plasma membrane
Where:
  Classic Cadherin = any of cdh3(155-882), CDH2, CDH12, cdh5, CDH10, CDH11, CDH13, CDH15, CDH18, CDH24, CDH4, CDH6, CDH7, CDH8, CDH9, CDH17
  Beta-catenin/gamma catenin = any of beta-catenin, JUP
  beta-catenin = any of CTNNB1
  Cadherin:Catenin complex = complex of CTNNA1, CTNND1, Classic Cadherin, Beta-catenin/gamma catenin
PMID: 16025097, 17158740, 7806582, 18093941, 16325583, 17005550

Reaction 4: Transhomodimerization of Nectin-like (Necl) proteins
2 Necl-1/Necl-2/Necl-3 homodimer [plasma membrane] => Necl-1/Necl-2/Necl-3 trans homodimer [cell junction]
Where:
  Necl-1/Necl-2/Necl-3 homodimer = any of Necl-1 dimer, Necl-2 dimer, Necl-3 dimer
  Necl-1 dimer = complex of 2 CADM3
  Necl-2 dimer = complex of 2 CADM1
  Necl-3 dimer = complex of 2 CADM2
  Necl-1/Necl-2/Necl-3 trans homodimer = complex of 2 Necl-1/Necl-2/Necl-3 homodimer
PMID: 12050160, 15363801, 18648374, 16467305, 17942295, 17967169

Reaction 5: Connection of adjacent cells through calcium-dependent trans-dimerization of cadherin
2 Classic Cadherin [plasma membrane] + 2 Ca2+ [plasma membrane] => Cadherin trans-homodimer [cell junction]
Where:
  Cadherin trans-homodimer = complex of 2 Classic Cadherin
PMID: 9219219, 16025097, 17158740, 17539752

Participating genes (sub-pathways included) (128): 6881, 7999, 9093, A0A803J6M0, LOC100485548, LOC100486672, LOC100486870, LOC100487067, LOC100487632, LOC100498553, LOC116407737, LOC116411633, LOC116411635, adam13, adam19, amot, angptl4, arhgap32, banp, cadm1, cadm2, cadm3, canx, cdh10, cdh11, cdh12, cdh13, cdh15, cdh17, cdh18, cdh2, cdh24, cdh3, cdh4, cdh5, cdh6, cdh7, cdh8, cdh9, csnk2a1, csnk2b, ctnna1, ctnnb1, ctnnd1, dad1, dnm2, eed, eps15, ezh2, furin, fyn, h2ac13, h2ac17, h2ax.2, h2bc11, h2bc21, h4c3, hdac1, hdac2, hoxc8, il11ra, il6, il6st, ilf3, jak1, jak2, jup, kmt5a, mdm2, mogs, mtbp, nectin1, nectin2, nectin3, ostc, pcsk6, pcsk7, pip5k1c, pomt1, pomt2, psma1, psma2, psma3, psma4, psma5, psma6, psma7, psmb1, psmb2, psmc1, psmc2, psmc3, psmc4, psmc5, psmc6, psmd1, psmd11, psmd12, psmd13, psmd14, psmd2, psmd3, psmd6, psmd7, psmd8, rack1, rbbp4, rbbp7, rpn1, rpn2, rps27a, sec11a, sec11c, smarca4, sp1, spcs1, spcs2, spcs3, src, stt3a, suz12, tle1, tnks2, tyk2, uba52, ubc, zeb1, zeb2

These steps make up the pathway: Adherens junctions interactions
Reactome R-XTR-418990; GO: adherens junction organization (GO:0034332)

Parent pathway: Cell-cell junction organization
Contains the pathways:
- Nectin/Necl trans heterodimerization
- Regulation of Homotypic Cell-Cell Adhesion
- Activation of STAT3 by cadherin engagement

PMID: 18365233, 19081036, 16025097, 17854762